# Protein export - Ornithinimicrobium pratense
KEGG pathway serw03060
Organism: Ornithinimicrobium pratense (Prokaryotes > Bacteria > Actinomycetota > Ornithinimicrobium)
Derived from the reference map by orthology, which does not show that the pathway is active here.
Class: Genetic Information Processing > Folding, sorting and degradation

[Genes]
- secY (FY030_11855): preprotein translocase subunit SecY [K03076]
- secE (FY030_12035): preprotein translocase subunit SecE [K03073]
- secG (FY030_08470): preprotein translocase subunit SecG [K03075]
- secD (FY030_07380): protein translocase subunit SecD [K03072]
- secF (FY030_07385): protein translocase subunit SecF [K03074]
- FY030_07375: preprotein translocase subunit YajC [K03210]
- yidC (FY030_16200): membrane protein insertase YidC [K03217]
- secA (FY030_04170): preprotein translocase subunit SecA [K03070; EC 7.4.2.8]
- FY030_09915: signal recognition particle protein [K03106; EC 3.6.5.4]
- ffs (FY030_13815): signal recognition particle sRNA small type [K01983]
- ftsY (FY030_09925): signal recognition particle-docking protein FtsY [K03110]
- FY030_00425: ArsA family ATPase [K01551; EC 7.3.2.7, 7.3.-.-]
- FY030_07925: Sec-independent protein translocase subunit TatA [K03116]
- FY030_11155: Sec-independent protein translocase TatB [K03117]
- tatC (FY030_07920): twin-arginine translocase subunit TatC [K03118]
- lepB (FY030_09845): signal peptidase I [K03100; EC 3.4.21.89]
- lspA (FY030_04955): signal peptidase II [K03101; EC 3.4.23.36]
- FY030_13565: signal peptidase I [K13280; EC 3.4.21.89]
